Organism: Anoxybacillus thermarum. Proteins placed by automatic annotation (unreviewed entries).

Sub-pathway: spermidine from putrescine
Step 1 of 1: spermidine synthase (EC 2.5.1.16). Genes: speE (LH47_02112, A0A0D0Q749), speE (LH47_01614, A0A0D0QXV4)
  S-adenosyl 3-(methylsulfanyl)propylamine + putrescine = S-methyl-5'-thioadenosine + spermidine + H(+) [RHEA:12721]

Pathway: spermidine biosynthesis (amine and polyamine biosynthesis) in Anoxybacillus thermarum.
